Protein lipoylation via endogenous pathway in Leptolyngbya boryana NIES-2135

Class: Protein modification. Proteins placed by automatic annotation (unreviewed entries).

Sub-pathway: protein N(6)-(lipoyl)lysine from octanoyl-[acyl-carrier-protein]
Step 1 of 2: lipoyl(octanoyl) transferase (EC 2.3.1.181). Genes: lipB (NIES2135_19590, A0A1Z4JF76)
  octanoyl-[ACP] + L-lysyl-[protein] = N(6)-octanoyl-L-lysyl-[protein] + holo-[ACP] + H(+) [RHEA:17665]
Step 2 of 2: lipoyl synthase (EC 2.8.1.8). Genes: lipA (NIES2135_03260, A0A1Z4J9W5), lipA (NIES2135_33130, A0A1Z4JIB3)
  [[Fe-S] cluster scaffold protein carrying a second [4Fe-4S](2+) cluster] + N(6)-octanoyl-L-lysyl-[protein] + 2 oxidized [2Fe-2S]-[ferredoxin] + 2 S-adenosyl-L-methionine + 4 H(+) = [[Fe-S] cluster scaffold protein] + N(6)-[(R)-dihydrolipoyl]-L-lysyl-[protein] + 4 Fe(3+) + 2 hydrogen sulfide + 2 5'-deoxyadenosine + 2 L-methionine + 2 reduced [2Fe-2S]-[ferredoxin] [RHEA:16585]
